A KEGG organism pathway
Organism: Neisseria chenwenguii (Prokaryotes > Bacteria > Betaproteobacteria > Neisseria)
Genes are placed on KEGG's reference pathway by orthology. The organism may not use every step.

Reactions:
L-Methionine => S-Adenosyl-L-methionine. Orthophosphate + Diphosphate + S-Adenosyl-L-methionine <=> ATP + L-Methionine + H2O (R00177, EC 2.5.1.6). Catalysed by S-adenosylmethionine synthetase: BG910_09790.
3-Dehydroshikimate => 3,5-Dehydroshikimate. 3-Dehydroshikimate + NADP+ <=> 3,5-Dehydroshikimate + NADPH + H+ (R12885, EC 1.1.1.25). Catalysed by shikimate dehydrogenase: BG910_08700.

Name of this pathway: Biosynthesis of various plant secondary metabolites - Neisseria chenwenguii
KEGG pathway nei00999
Class: Metabolism > Biosynthesis of other secondary metabolites
